L-valine biosynthesis in Mesorhizobium plurifarium

Class: Amino-acid biosynthesis. Proteins placed by automatic annotation (unreviewed entries).

Sub-pathway: L-valine from pyruvate
Step 1 of 4: acetolactate synthase (EC 2.2.1.6). Genes: ilvH (MPL3356_60353, A0A090E921), ilvI (MPL3356_60354, A0A090EER5)
  2 pyruvate + H(+) = (2S)-2-acetolactate + CO2 [RHEA:25249]
Step 2 of 4: ketol-acid reductoisomerase (NADP(+)) (EC 1.1.1.86); ketol-acid reductoisomerase [NAD(P)(+)] (EC 1.1.1.383). Genes: ilvC (MPL3356_60333, A0A090EM27)
  (2R)-2,3-dihydroxy-3-methylbutanoate + NADP(+) = (2S)-2-acetolactate + NADPH + H(+) [RHEA:22068]
  (2R,3R)-2,3-dihydroxy-3-methylpentanoate + NADP(+) = (S)-2-ethyl-2-hydroxy-3-oxobutanoate + NADPH + H(+) [RHEA:13493]
Step 3 of 4: dihydroxy-acid dehydratase (EC 4.2.1.9). Genes: ilvD (MPL3356_60069, A0A090ED93), ilvD (MPL3356_220137, A0A090FVG4)
  (2R)-2,3-dihydroxy-3-methylbutanoate = 3-methyl-2-oxobutanoate + H2O [RHEA:24809]
  (2R,3R)-2,3-dihydroxy-3-methylpentanoate = (S)-3-methyl-2-oxopentanoate + H2O [RHEA:27694]
Step 4 of 4: branched-chain-amino-acid transaminase (EC 2.6.1.42). Genes: ilvK (MPL3356_150164, A0A090DKD5), ilvE (MPL3356_80415, A0A090GWF0)
  L-leucine + 2-oxoglutarate = 4-methyl-2-oxopentanoate + L-glutamate [RHEA:18321]
  L-isoleucine + 2-oxoglutarate = (S)-3-methyl-2-oxopentanoate + L-glutamate [RHEA:24801]
  L-valine + 2-oxoglutarate = 3-methyl-2-oxobutanoate + L-glutamate [RHEA:24813]
